SNRPD1: predicted functional interactions
Reactome functional interaction network. Organism: Homo sapiens.

SNRPD1 has a predicted functional interaction (classifier score) with AAR2 (0.89), C1QBP (0.91), DDX39A (0.92), G3BP1 (0.89), LSM1 (0.94), NPM1 (0.88), PRMT1 (0.96), SFPQ (0.90), SNRPGP15 (0.91), SRPK2 (0.91), SSB (0.98), STRAP (0.97), SUPT16H (0.91), YWHAE (0.88).